Fatty acid beta-oxidation in Halopseudomonas oceani

Class: Lipid metabolism. Proteins placed by automatic annotation (unreviewed entries).

Member: long-chain-acyl-CoA dehydrogenase (EC 1.3.8.8); medium-chain acyl-CoA dehydrogenase (EC 1.3.8.7). Genes: fadE (C1949_11325, A0A2P4EUH4)
  a long-chain 2,3-saturated fatty acyl-CoA + oxidized [electron-transfer flavoprotein] + H(+) = a long-chain (2E)-enoyl-CoA + reduced [electron-transfer flavoprotein] [RHEA:17721]
  a medium-chain 2,3-saturated fatty acyl-CoA + oxidized [electron-transfer flavoprotein] + H(+) = a medium-chain (2E)-enoyl-CoA + reduced [electron-transfer flavoprotein] [RHEA:14477]
Member: acetyl-CoA C-acyltransferase (EC 2.3.1.16). Genes: fadA (C1949_06575, A0A2P4EX90)
  an acyl-CoA + acetyl-CoA = a 3-oxoacyl-CoA + CoA [RHEA:21564]
Member: 3-hydroxyacyl-CoA dehydrogenase (EC 1.1.1.35). Genes: fadB (C1949_06580, A0A2P4EX92), C1949_00825 (A0A2P4F011)
  a (3S)-3-hydroxyacyl-CoA + NAD(+) = a 3-oxoacyl-CoA + NADH + H(+) [RHEA:22432]
Other members. Genes: C1949_06685 (A0A2P4EXB4)
